Organism: Gossypium hirsutum
Source: MapMan bin assignment (PLAZA 5.0)

Genes assigned to this bin (2):
- Gohir.D07G134900
- Gohir.A07G130500

MapMan bin: RNA processing > RNA modification > tRNA methylation > tRNA adenosine-methyltransferase (TRM13)
Identifier: 16.5.7.12
Parent bin: RNA processing > RNA modification > tRNA methylation
